# Chlorocyclohexane and chlorobenzene degradation - Roseimaritima ulvae
KEGG pathway rul00361
Organism: Roseimaritima ulvae (Prokaryotes > Bacteria > Planctomycetota > Roseimaritima)
The steps and any description are KEGG's general ones. This genome's genes are matched to them by orthology.
Class: Metabolism > Xenobiotics biodegradation and metabolism

## Reactions
* 2,5-Dichloro-carboxymethylenebut-2-en-4-olide => 2,5-Dichloro-4-oxohex-2-enedioate. 2,5-Dichloro-carboxymethylenebut-2-en-4-olide + H2O <=> 2,5-Dichloro-4-oxohex-2-enedioate (R06835, EC 3.1.1.45). Catalysed by carboxymethylenebutenolidase: UC8_11790.
* Chloroacetic acid => Glycolate. Chloroacetic acid + H2O <=> Glycolate + Hydrochloric acid (R05287, EC 3.8.1.2). Catalysed by 2-haloacid dehalogenase: dehH2 (UC8_29250).
* cis-2-Chloro-4-carboxymethylenebut-2-en-1,4-olide => 2-Chloromaleylacetate. cis-2-Chloro-4-carboxymethylenebut-2-en-1,4-olide + H2O <=> 2-Chloromaleylacetate (R05511, EC 3.1.1.45). Catalysed by carboxymethylenebutenolidase: UC8_11790.
* trans-4-Carboxymethylenebut-2-en-4-olide => 2-Maleylacetate. trans-4-Carboxymethylenebut-2-en-4-olide + H2O <=> 2-Maleylacetate (R06838, EC 3.1.1.45). Catalysed by carboxymethylenebutenolidase: UC8_11790.
* cis-4-Carboxymethylenebut-2-en-4-olide => 2-Maleylacetate. cis-4-Carboxymethylenebut-2-en-4-olide + H2O <=> 2-Maleylacetate (R03893, EC 3.1.1.45). Catalysed by carboxymethylenebutenolidase: UC8_11790.
* Protoanemonin => cis-Acetylacrylate. Protoanemonin + H2O <=> cis-Acetylacrylate (R05510, EC 3.1.1.45). Catalysed by carboxymethylenebutenolidase: UC8_11790.
* 2,3,5-Trichlorodienelactone => 2,3,5-Trichloromaleylacetate. 2,3,5-Trichlorodienelactone + H2O <=> 2,3,5-Trichloromaleylacetate (R09136, EC 3.1.1.45). Catalysed by carboxymethylenebutenolidase: UC8_11790.
